Peptidoglycan biosynthesis in Oharaeibacter diazotrophicus

Class: Cell wall biogenesis. Proteins placed by automatic annotation (unreviewed entries).

Member: D-alanine--D-alanine ligase (EC 6.3.2.4). Genes: ddl (EDD54_2394, A0A4R6RGT6)
  2 D-alanine + ATP = D-alanyl-D-alanine + ADP + phosphate + H(+) [RHEA:11224]
Member: UDP-N-acetylmuramate dehydrogenase (EC 1.3.1.98). Genes: murB (EDD54_2391, A0A4R6RI57)
  UDP-N-acetyl-alpha-D-muramate + NADP(+) = UDP-N-acetyl-3-O-(1-carboxyvinyl)-alpha-D-glucosamine + NADPH + H(+) [RHEA:12248]
Member: glutamate racemase (EC 5.1.1.3). Genes: murI (EDD54_1497, A0A4V3CWT2)
  L-glutamate = D-glutamate [RHEA:12813]
Member: UDP-N-acetylmuramoyl-L-alanine--D-glutamate ligase (EC 6.3.2.9). Genes: murD (EDD54_2387, A0A4R6RGP6)
  UDP-N-acetyl-alpha-D-muramoyl-L-alanine + D-glutamate + ATP = UDP-N-acetyl-alpha-D-muramoyl-L-alanyl-D-glutamate + ADP + phosphate + H(+) [RHEA:16429]
Member: UDP-N-acetylglucosamine 1-carboxyvinyltransferase (EC 2.5.1.7). Genes: murA (EDD54_2089, A0A4R6RG33)
  phosphoenolpyruvate + UDP-N-acetyl-alpha-D-glucosamine = UDP-N-acetyl-3-O-(1-carboxyvinyl)-alpha-D-glucosamine + phosphate [RHEA:18681]
Member: UDP-N-acetylmuramate--L-alanine ligase (EC 6.3.2.8). Genes: murC (EDD54_2390, A0A4R6RIS3)
  UDP-N-acetyl-alpha-D-muramate + L-alanine + ATP = UDP-N-acetyl-alpha-D-muramoyl-L-alanine + ADP + phosphate + H(+) [RHEA:23372]
Member: UDP-N-acetylmuramoyl-L-alanyl-D-glutamate--2,6-diaminopimelate ligase (EC 6.3.2.13); UDP-N-acetylmuramoyl-tripeptide--D-alanyl-D-alanine ligase (EC 6.3.2.10). Genes: murE (EDD54_2385, A0A4R6RGG8)
  UDP-N-acetyl-alpha-D-muramoyl-L-alanyl-D-glutamate + meso-2,6-diaminopimelate + ATP = UDP-N-acetyl-alpha-D-muramoyl-L-alanyl-gamma-D-glutamyl-meso-2,6-diaminopimelate + ADP + phosphate + H(+) [RHEA:23676]
  D-alanyl-D-alanine + UDP-N-acetyl-alpha-D-muramoyl-L-alanyl-gamma-D-glutamyl-meso-2,6-diaminopimelate + ATP = UDP-N-acetyl-alpha-D-muramoyl-L-alanyl-gamma-D-glutamyl-meso-2,6-diaminopimeloyl-D-alanyl-D-alanine + ADP + phosphate + H(+) [RHEA:28374]
Member: peptidoglycan glycosyltransferase (EC 2.4.99.28). Genes: EDD54_4213 (A0A4R6R7T9), EDD54_3191 (A0A4R6RB10), mtgA (EDD54_2699, A0A4R6REJ5), EDD54_0967 (A0A4R6RKA0), EDD54_0925 (A0A4R6RKL5)
  [GlcNAc-(1->4)-Mur2Ac(oyl-L-Ala-gamma-D-Glu-L-Lys-D-Ala-D-Ala)](n)-di-trans,octa-cis-undecaprenyl diphosphate + beta-D-GlcNAc-(1->4)-Mur2Ac(oyl-L-Ala-gamma-D-Glu-L-Lys-D-Ala-D-Ala)-di-trans,octa-cis-undecaprenyl diphosphate = [GlcNAc-(1->4)-Mur2Ac(oyl-L-Ala-gamma-D-Glu-L-Lys-D-Ala-D-Ala)](n+1)-di-trans,octa-cis-undecaprenyl diphosphate + di-trans,octa-cis-undecaprenyl diphosphate + H(+) [RHEA:23708]
Member: phospho-N-acetylmuramoyl-pentapeptide-transferase (EC 2.7.8.13). Genes: mraY (EDD54_2386, A0A4R6RGV7)
  UDP-N-acetyl-alpha-D-muramoyl-L-alanyl-gamma-D-glutamyl-meso-2,6-diaminopimeloyl-D-alanyl-D-alanine + di-trans,octa-cis-undecaprenyl phosphate = di-trans,octa-cis-undecaprenyl diphospho-N-acetyl-alpha-D-muramoyl-L-alanyl-D-glutamyl-meso-2,6-diaminopimeloyl-D-alanyl-D-alanine + UMP [RHEA:28386]
Member: undecaprenyldiphospho-muramoylpentapeptide beta-N-acetylglucosaminyltransferase (EC 2.4.1.227). Genes: murG (EDD54_2389, A0A4R6RH99)
  di-trans,octa-cis-undecaprenyl diphospho-N-acetyl-alpha-D-muramoyl-L-alanyl-D-glutamyl-meso-2,6-diaminopimeloyl-D-alanyl-D-alanine + UDP-N-acetyl-alpha-D-glucosamine = di-trans,octa-cis-undecaprenyl diphospho-[N-acetyl-alpha-D-glucosaminyl-(1->4)]-N-acetyl-alpha-D-muramoyl-L-alanyl-D-glutamyl-meso-2,6-diaminopimeloyl-D-alanyl-D-alanine + UDP + H(+) [RHEA:31227]
Other members. Genes: murJ (EDD54_3609, A0A4R6R8S4), EDD54_3441 (A0A4R6RBN7), EDD54_3112 (A0A4R6RBX4), EDD54_2627 (A0A4R6RD63), EDD54_1917 (A0A4R6RFP9), EDD54_0175 (A0A4R6RJM1), EDD54_0614 (A0A4R6RJM6), EDD54_0682 (A0A4R6RJQ0), EDD54_0993 (A0A4R6RM76), EDD54_3440 (A0A4V3CVR1), EDD54_0086 (A0A4V3CWG1), EDD54_0661 (A0A4V3CWK9)
